A KEGG organism pathway
Organism: Microvirga terrae (Prokaryotes > Bacteria > Alphaproteobacteria > Microvirga)
Projected from a reference pathway through KEGG orthologs, so not all of it need apply to this organism.
Only part of this genome's gene assignments is listed here.

Reactions:
  Penicillin => 6-Aminopenicillanate. Penicillin + H2O <=> Carboxylate + 6-Aminopenicillanate (R02170, EC 3.5.1.11). Catalysed by penicillin G amidase: HPT29_024660.

This pathway is Penicillin and cephalosporin biosynthesis - Microvirga terrae.
KEGG pathway mtez00311
Class: Metabolism > Biosynthesis of other secondary metabolites
